A KEGG organism pathway
Organism: Clostridium pasteurianum DSM 525 = ATCC 6013 (Prokaryotes > Bacteria > Clostridia > Clostridium)
Derived from the reference map by orthology, which does not show that the pathway is active here.

[Reaction sequence 1]
Step 1: L-Aspartate => 4-Phospho-L-aspartate. ATP + L-Aspartate <=> ADP + 4-Phospho-L-aspartate (R00480, EC 2.7.2.4). Catalysed by aspartate kinase: CPAST_c01040, lysC (CPAST_c12320), dapG (CPAST_c32920).
Step 2: 4-Phospho-L-aspartate => L-Aspartate 4-semialdehyde. L-Aspartate 4-semialdehyde + Orthophosphate + NADP+ <=> 4-Phospho-L-aspartate + NADPH + H+ (R02291, EC 1.2.1.11). Catalysed by aspartate-semialdehyde dehydrogenase: asd (CPAST_c39050).
Step 3: L-Aspartate 4-semialdehyde => (2S,4S)-4-Hydroxy-2,3,4,5-tetrahydrodipicolinate. L-Aspartate 4-semialdehyde + Pyruvate <=> (2S,4S)-4-Hydroxy-2,3,4,5-tetrahydrodipicolinate + H2O (R10147, EC 4.3.3.7). Catalysed by 4-hydroxy-tetrahydrodipicolinate synthase: dapA2 (CPAST_c08810), dapA1 (CPAST_c16590).
Step 4: (2S,4S)-4-Hydroxy-2,3,4,5-tetrahydrodipicolinate => 2,3,4,5-Tetrahydrodipicolinate. 2,3,4,5-Tetrahydrodipicolinate + NAD+ + H2O <=> (2S,4S)-4-Hydroxy-2,3,4,5-tetrahydrodipicolinate + NADH + H+ (R04198, EC 1.17.1.8). Catalysed by 4-hydroxy-tetrahydrodipicolinate reductase: dapB (CPAST_c16580). Alternatively: 2,3,4,5-Tetrahydrodipicolinate + NADP+ + H2O <=> (2S,4S)-4-Hydroxy-2,3,4,5-tetrahydrodipicolinate + NADPH + H+ (R04199, EC 1.17.1.8). Catalysed by 4-hydroxy-tetrahydrodipicolinate reductase: dapB.
Step 5: 2,3,4,5-Tetrahydrodipicolinate => N-Succinyl-2-L-amino-6-oxoheptanedioate. Succinyl-CoA + 2,3,4,5-Tetrahydrodipicolinate + H2O <=> CoA + N-Succinyl-2-L-amino-6-oxoheptanedioate (R04365, EC 2.3.1.117). Catalysed by 2,3,4,5-tetrahydropyridine-2,6-dicarboxylate N-succinyltransferase: dapH (CPAST_c16560).
Step 6: N-Succinyl-2-L-amino-6-oxoheptanedioate <=> N-Succinyl-LL-2,6-diaminoheptanedioate. N-Succinyl-LL-2,6-diaminoheptanedioate + 2-Oxoglutarate <=> N-Succinyl-2-L-amino-6-oxoheptanedioate + L-Glutamate (R04475, EC 2.6.1.17). Catalysed by acetylornithine/N-succinyldiaminopimelate aminotransferase: argD1 (CPAST_c04980), argD2 (CPAST_c16500).
Step 7: N-Succinyl-LL-2,6-diaminoheptanedioate => LL-2,6-Diaminoheptanedioate. N-Succinyl-LL-2,6-diaminoheptanedioate + H2O <=> Succinate + LL-2,6-Diaminoheptanedioate (R02734, EC 3.5.1.18). Catalysed by succinyl-diaminopimelate desuccinylase: pepV1 (CPAST_c09540), pepV2 (CPAST_c32280).
Step 8: LL-2,6-Diaminoheptanedioate <=> meso-2,6-Diaminoheptanedioate (R02735, EC 5.1.1.7). Catalysed by diaminopimelate epimerase: dapF (CPAST_c18730).
Step 9: meso-2,6-Diaminoheptanedioate => L-Lysine. meso-2,6-Diaminoheptanedioate <=> L-Lysine + CO2 (R00451, EC 4.1.1.20). Catalysed by diaminopimelate decarboxylase: lysA (CPAST_c12330).

[Further reactions]
  2-Oxoadipate <=> L-2-Aminoadipate. L-2-Aminoadipate + 2-Oxoglutarate <=> 2-Oxoadipate + L-Glutamate (R01939, EC 2.6.1.39). Catalysed by 2-aminoadipate transaminase: CPAST_c03570.
  2,3,4,5-Tetrahydrodipicolinate <=> LL-2,6-Diaminoheptanedioate. LL-2,6-Diaminoheptanedioate + 2-Oxoglutarate <=> 2,3,4,5-Tetrahydrodipicolinate + L-Glutamate + H2O (R07613, EC 2.6.1.83). Catalysed by LL-diaminopimelate aminotransferase: dapL2 (CPAST_c21120).
  meso-2,6-Diaminoheptanedioate => UDP-N-acetylmuramoyl-L-alanyl-gamma-D-glutamyl-meso-2,6-diaminopimelate. ATP + UDP-N-acetylmuramoyl-L-alanyl-D-glutamate + meso-2,6-Diaminoheptanedioate <=> ADP + Orthophosphate + UDP-N-acetylmuramoyl-L-alanyl-gamma-D-glutamyl-meso-2,6-diaminopimelate (R02788, EC 6.3.2.13). Catalysed by UDP-N-acetylmuramoyl-L-alanyl-D-glutamate--2,6-diaminopimelate ligase: murE (CPAST_c18550).
  UDP-N-acetylmuramoyl-L-alanyl-gamma-D-glutamyl-meso-2,6-diaminopimelate => UDP-N-acetylmuramoyl-L-alanyl-D-glutamyl-6-carboxy-L-lysyl-D-alanyl-D-alanine. ATP + UDP-N-acetylmuramoyl-L-alanyl-gamma-D-glutamyl-meso-2,6-diaminopimelate + D-Alanyl-D-alanine <=> ADP + Orthophosphate + UDP-N-acetylmuramoyl-L-alanyl-D-glutamyl-6-carboxy-L-lysyl-D-alanyl-D-alanine (R04617, EC 6.3.2.10). Catalysed by UDP-N-acetylmuramoyl-tripeptide--D-alanyl-D-alanine ligase: murF (CPAST_c18560).
  L-Homoserine <=> L-Aspartate 4-semialdehyde. L-Homoserine + NAD+ <=> L-Aspartate 4-semialdehyde + NADH + H+ (R01773, EC 1.1.1.3). Catalysed by homoserine dehydrogenase: hom (CPAST_c14070).
  L-Homoserine <=> L-Aspartate 4-semialdehyde. L-Homoserine + NADP+ <=> L-Aspartate 4-semialdehyde + NADPH + H+ (R01775, EC 1.1.1.3). Catalysed by homoserine dehydrogenase: hom.

Name of this pathway: Lysine biosynthesis - Clostridium pasteurianum DSM 525 = ATCC 6013
KEGG pathway cpae00300
Class: Metabolism > Amino acid metabolism

[Modules complete in this genome]
  Lysine biosynthesis, DAP aminotransferase pathway, aspartate => lysine (M00527)
  Lysine biosynthesis, succinyl-DAP pathway, aspartate => lysine (M00016)
